One subsystem of EMBL GEMs Janibacter indicus CGMCC 1 12511, a genome-scale metabolic model of Janibacter indicus CGMCC 1 12511: 60 reactions and 46 genes.
The model file names no subsystems; reactions are grouped by the subsystem or pathway that their identifiers have in BiGG, VMH, KEGG or MetaCyc, so a group may be only a fragment of its pathway.

1. 2 Phosphoglycolate transport inout via proton symport
   H+ [extracellular space] + 2-Phosphoglycolate [extracellular space] <=> 2-Phosphoglycolate [cytosol] + H+ [cytosol]

2. L arabinitol transport via passive diffusion
   L Arabinitol [extracellular space] <=> L Arabinitol [cytosol]

3. ACYSBMNt
   Acetyl-cystine-bimane [cytosol] <=> Acetyl-cystine-bimane [extracellular space]

4. Adenosine transport in via proton symport
   Adenosine [extracellular space] + H+ [extracellular space] => Adenosine [cytosol] + H+ [cytosol]
   Genes: WP_084451288.1 or WP_084452741.1

5. L asparagine reversible transport via proton symport
   L-Asparagine [extracellular space] + H+ [extracellular space] <=> L-Asparagine [cytosol] + H+ [cytosol]

6. BMNt
   Bimane [cytosol] <=> Bimane [extracellular space]

7. Calcium transport inout via proton antiporter
   Calcium [cytosol] + H+ [extracellular space] <=> H+ [cytosol] + Calcium [extracellular space]

8. Cadmium transport out via ABC system, EC 3.6.3.46
   ATP [cytosol] + Cadmium [cytosol] + H2O [cytosol] => ADP [cytosol] + H+ [cytosol] + Phosphate [cytosol] + Cadmium [extracellular space]
   Genes: WP_084453190.1

9. Cadminum transport out via antiport
   Cadmium [cytosol] + H+ [extracellular space] + Potassium [extracellular space] => H+ [cytosol] + Potassium [cytosol] + Cadmium [extracellular space]
   Genes: WP_084451532.1

10. Choline transport via ABC system
   ATP [cytosol] + H2O [cytosol] + Choline [extracellular space] => ADP [cytosol] + Choline [cytosol] + H+ [cytosol] + Phosphate [cytosol]
   Genes: WP_084449862.1 and WP_084449863.1 and WP_084449864.1 and WP_084449910.1

11. Chloride transport via proton antiport (2:1) (periplasm)
   H+ [cytosol] + 2 Chloride [extracellular space] <=> 2 Chloride [cytosol] + H+ [extracellular space]

12. Cobalt (Co+2) transport via diffusion (extracellular to cytoplasm)
   Co2+ [cytosol] <=> Co2+ [extracellular space]
   Genes: WP_084452078.1

13. L-carnitine transport via ABC system
   ATP [cytosol] + H2O [cytosol] + L-Carnitine [extracellular space] => ADP [cytosol] + L-Carnitine [cytosol] + H+ [cytosol] + Phosphate [cytosol]
   Genes: WP_084449862.1 and WP_084449863.1 and WP_084449864.1 and WP_084449910.1

14. Cytosine transport in via proton symport
   Cytosine [extracellular space] + H+ [extracellular space] => Cytosine [cytosol] + H+ [cytosol]
   Genes: WP_084451288.1

15. Cytidine transport in via proton symport
   Cytidine [extracellular space] + H+ [extracellular space] => Cytidine [cytosol] + H+ [cytosol]
   Genes: WP_084452741.1

16. D-alanine transport via proton symport
   D-Alanine [extracellular space] + H+ [extracellular space] <=> D-Alanine [cytosol] + H+ [cytosol]
   Genes: WP_084450684.1

17. Dipeptide transport via ABC system  cgly
   ATP [cytosol] + H2O [cytosol] + Cys-Gly [extracellular space] => ADP [cytosol] + Cys-Gly [cytosol] + H+ [cytosol] + Phosphate [cytosol]
   Genes: WP_072623847.1 and WP_072626104.1 and WP_084450075.1 and WP_084450079.1

18. Iron (II) transport via ABC system
   ATP [cytosol] + H2O [cytosol] + Fe2+ [extracellular space] => ADP [cytosol] + Fe2+ [cytosol] + H+ [cytosol] + Phosphate [cytosol]
   Genes: WP_084449557.1 or WP_084451926.1

19. Iron (III) transport via ABC system, EC 3.6.3.30
   ATP [cytosol] + H2O [cytosol] + Fe3+ [extracellular space] => ADP [cytosol] + Fe3+ [cytosol] + H+ [cytosol] + Phosphate [cytosol]
   Genes: WP_084451926.1

20. Ferric iron uptake, plasma membrane
   Fe3+ [extracellular space] => Fe3+ [cytosol]
   Genes: WP_084453115.1

21. Folate transport via proton simport
   H+ [extracellular space] + Folate [extracellular space] <=> H+ [cytosol] + Folate [cytosol]

22. D-fructose transport in via proton symport (periplasm)
   D-Fructose [periplasm] + H+ [periplasm] => D-Fructose [cytosol] + H+ [cytosol]
   Genes: WP_084452355.1

23. D galactose transport in via proton symport
   D-Galactose [extracellular space] + H+ [extracellular space] => D-Galactose [cytosol] + H+ [cytosol]
   Genes: WP_084451170.1

24. D-glucose transport via ABC system, EC 3.6.3.17
   ATP [cytosol] + H2O [cytosol] + D-Glucose [extracellular space] => ADP [cytosol] + D-Glucose [cytosol] + H+ [cytosol] + Phosphate [cytosol]
   Genes: WP_072623803.1 and WP_072623804.1 and WP_084450038.1

25. D gluconate transport via proton symport
   H+ [extracellular space] + D Gluconate [extracellular space] => H+ [cytosol] + D Gluconate [cytosol]
   Genes: WP_084449931.1 or WP_084452856.1

26. D-gluconate transport via proton symport, reversible
   D-Gluconate [extracellular space] + H+ [extracellular space] <=> D-Gluconate [cytosol] + H+ [cytosol]
   Genes: WP_084449931.1 or WP_084452856.1

27. L-glutamine transport via ABC system, EC 3.6.3.21
   ATP [cytosol] + H2O [cytosol] + L-Glutamine [extracellular space] => ADP [cytosol] + L-Glutamine [cytosol] + H+ [cytosol] + Phosphate [cytosol]
   Genes: WP_072624867.1 and WP_084451224.1 and WP_084451225.1 and WP_084451337.1

28. L-glutamate transport via ABC system, EC 3.6.3.21
   ATP [cytosol] + H2O [cytosol] + L-Glutamate [extracellular space] => ADP [cytosol] + L-Glutamate [cytosol] + H+ [cytosol] + Phosphate [cytosol]
   Genes: WP_084449830.1 and WP_084451225.1

29. Glycine betaine transport via ABC system
   ATP [cytosol] + H2O [cytosol] + Glycine betaine [extracellular space] => ADP [cytosol] + Glycine betaine [cytosol] + H+ [cytosol] + Phosphate [cytosol]
   Genes: WP_084449862.1 and WP_084449863.1 and WP_084449864.1 and WP_084449910.1

30. Glycine betaine transport via proton symport, reversible
   Glycine betaine [extracellular space] + H+ [extracellular space] <=> Glycine betaine [cytosol] + H+ [cytosol]
   Genes: WP_072624904.1 or WP_084450029.1

31. Hexadecanoate transport via proton symport
   H+ [periplasm] + Hexadecanoate (n-C16:0) [periplasm] => H+ [cytosol] + Hexadecanoate (n-C16:0) [cytosol]
   Genes: WP_084449329.1

32. Mercury transport
   Hg2+ [extracellular space] <=> Hg2+ [cytosol]
   Genes: WP_075866900.1

33. L histidine reversible transport via proton symport
   H+ [extracellular space] + L-Histidine [extracellular space] <=> H+ [cytosol] + L-Histidine [cytosol]
   Genes: WP_084450447.1

34. Inosine transport in via proton symport
   H+ [extracellular space] + Inosine [extracellular space] => H+ [cytosol] + Inosine [cytosol]
   Genes: WP_084451288.1

35. L LACt3
   L-Lactate [cytosol] + H+ [extracellular space] => H+ [cytosol] + L-Lactate [extracellular space]
   Genes: WP_084449713.1

36. L lysine transport out via proton antiport reversible
   L-Lysine [cytosol] + H+ [extracellular space] => H+ [cytosol] + L-Lysine [extracellular space]
   Genes: WP_084451682.1

37. Maltose transport via ABC system, EC 3.6.3.19
   ATP [cytosol] + H2O [cytosol] + Maltose [extracellular space] => ADP [cytosol] + H+ [cytosol] + Maltose [cytosol] + Phosphate [cytosol]
   Genes: WP_072623803.1 and WP_072623804.1 and WP_084450038.1

38. MALTHPabc
   ATP [cytosol] + H2O [cytosol] + Maltoheptaose [extracellular space] => ADP [cytosol] + H+ [cytosol] + Maltoheptaose [cytosol] + Phosphate [cytosol]
   Genes: WP_072623803.1 and WP_072623804.1 and WP_084450038.1

39. Magnesium transport in/out via permease (no H+)
   Magnesium [extracellular space] => Magnesium [cytosol]
   Genes: WP_072623881.1 or WP_084452078.1

40. Manganese transport via ABC system, EC 3.6.3.35
   ATP [cytosol] + H2O [cytosol] + Mn2+ [extracellular space] => ADP [cytosol] + H+ [cytosol] + Mn2+ [cytosol] + Phosphate [cytosol]
   Genes: WP_084451245.1

41. Sodium proton antiporter (H:NA is 2)
   Sodium [cytosol] + 2 H+ [extracellular space] => 2 H+ [cytosol] + Sodium [extracellular space]
   Genes: WP_084451868.1

42. Nitrate transport in via proton symport
   H+ [extracellular space] + Nitrate [extracellular space] => H+ [cytosol] + Nitrate [cytosol]

43. O-antigen unit (O5) translocase
   H+ [periplasm] + Undecaprenyl diphosphate galactose-rhamnose-mannose-abequose-acetyl [cytosol] => H+ [cytosol] + Undecaprenyl diphosphate galactose-rhamnose-mannose-abequose-acetyl [periplasm]

44. O-antigen unit (O5) translocase
   Undecaprenyl diphosphate galactose-rhamnose-mannose-abequose-acetyl [periplasm] => Undecaprenyl diphosphate galactose-rhamnose-mannose-abequose-acetyl [extracellular space]

45. Octadecanoate transport via proton symport
   H+ [extracellular space] + Octadecanoate (n-C18:0) [extracellular space] => H+ [cytosol] + Octadecanoate (n-C18:0) [cytosol]

46. Pdima translocase
   Phthiocerol dimycocerosate A (Mtb) [cytosol] => Phthiocerol dimycocerosate A (Mtb) [extracellular space]

47. Phosphate transport via ABC system, EC 3.6.3.27
   ATP [cytosol] + H2O [cytosol] + Phosphate [extracellular space] => ADP [cytosol] + H+ [cytosol] + 2 Phosphate [cytosol]
   Genes: WP_072623531.1

48. L-proline transport via ABC system
   ATP [cytosol] + H2O [cytosol] + L-Proline [extracellular space] => ADP [cytosol] + H+ [cytosol] + Phosphate [cytosol] + L-Proline [cytosol]
   Genes: WP_084449862.1 and WP_084449863.1 and WP_084449864.1 and WP_084449910.1

49. D-ribose transport via ABC system, EC 3.6.3.17
   ATP [cytosol] + H2O [cytosol] + D-Ribose [extracellular space] => ADP [cytosol] + H+ [cytosol] + Phosphate [cytosol] + D-Ribose [cytosol]
   Genes: WP_072623803.1 and WP_072623804.1 and WP_084450038.1

50. Sulfate transport in via proton symport
   H+ [extracellular space] + Sulfate [extracellular space] => H+ [cytosol] + Sulfate [cytosol]

51. Sulfur diffusion
   Sulfur [extracellular space] <=> Sulfur [cytosol]
   Genes: none (spontaneous)

52. Taurine transport via ABC system, EC 3.6.3.36
   ATP [cytosol] + H2O [cytosol] + Taurine [extracellular space] => ADP [cytosol] + H+ [cytosol] + Phosphate [cytosol] + Taurine [cytosol]

53. Thymidine transport in via proton symport
   H+ [extracellular space] + Thymidine [extracellular space] => H+ [cytosol] + Thymidine [cytosol]
   Genes: WP_084452741.1

54. L threonine reversible transport via proton symport
   H+ [extracellular space] + L-Threonine [extracellular space] <=> H+ [cytosol] + L-Threonine [cytosol]
   Genes: WP_084451437.1

55. Trehalose  transport via ABC system
   ATP [cytosol] + H2O [cytosol] + Trehalose [extracellular space] => ADP [cytosol] + H+ [cytosol] + Phosphate [cytosol] + Trehalose [cytosol]
   Genes: WP_072623803.1 and WP_072623804.1 and WP_084450038.1

56. Uracil transport in via proton symport
   H+ [extracellular space] + Uracil [extracellular space] => H+ [cytosol] + Uracil [cytosol]
   Genes: WP_084451282.1

57. Copper transport via ABC system, EC 3.6.3.4
   ATP [cytosol] + H2O [cytosol] + Cu2+ [extracellular space] => ADP [cytosol] + Cu2+ [cytosol] + H+ [cytosol] + Phosphate [cytosol]
   Genes: WP_084451522.1

58. Copper export via ATPase, EC 3.6.3.4
   ATP [cytosol] + Cu2+ [cytosol] + H2O [cytosol] => ADP [cytosol] + H+ [cytosol] + Phosphate [cytosol] + Cu2+ [extracellular space]
   Genes: WP_084449759.1 or WP_084451522.1 or WP_084451528.1 or WP_084452247.1

59. Zinc transport out via antiport
   Zinc [cytosol] + H+ [extracellular space] + Potassium [extracellular space] => H+ [cytosol] + Potassium [cytosol] + Zinc [extracellular space]
   Genes: WP_084451532.1

60. Zinc transport via ABC system, EC 3.6.3.5
   ATP [cytosol] + H2O [cytosol] + Zinc [extracellular space] => ADP [cytosol] + H+ [cytosol] + Phosphate [cytosol] + Zinc [cytosol]
   Genes: WP_084451245.1

Genes: WP_084451288.1, WP_084452741.1, WP_084453190.1, WP_084451532.1, WP_084449862.1, WP_084449863.1, WP_084449864.1, WP_084449910.1, WP_084452078.1, WP_084451522.1, WP_084449759.1, WP_084451528.1, WP_084452247.1, WP_084450684.1, WP_072623847.1, WP_072626104.1, WP_084450075.1, WP_084450079.1, WP_084449557.1, WP_084451926.1, WP_084453115.1, WP_084452355.1, WP_084451170.1, WP_072623803.1, WP_072623804.1, WP_084450038.1, WP_084449931.1, WP_084452856.1, WP_072624867.1, WP_084451224.1, WP_084451225.1, WP_084451337.1, WP_084449830.1, WP_072624904.1, WP_084450029.1, WP_084449329.1, WP_075866900.1, WP_084450447.1, WP_084449713.1, WP_084451682.1, WP_072623881.1, WP_084451245.1, WP_084451868.1, WP_072623531.1, WP_084451437.1, WP_084451282.1

Subsystem: Transport